N-Glycan biosynthesis - Equus caballus (horse)
KEGG pathway ecb00510
Organism: Equus caballus (horse) (Eukaryotes > Animals > Mammals > Perissodactyla)
Derived from the reference map by orthology, which does not show that the pathway is active here.
Class: Metabolism > Glycan biosynthesis and metabolism

N-glycans or asparagine-linked glycans are major constituents of glycoproteins in eukaryotes. N-glycans are covalently attached to asparagine with the consensus sequence of Asn-X-Ser/Thr by an N-glycosidic bond, GlcNAc b1- Asn. Biosynthesis of N-glycans begins on the cytoplasmic face of the ER membrane with the transferase reaction of UDP-GlcNAc and the lipid-like precursor P-Dol (dolichol phosphate) to generate GlcNAc a1- PP-Dol. After sequential addition of monosaccharides by ALG glycosyltransferases, the N-glycan precursor is attached by the OST (oligosaccharyltransferase) complex to the polypeptide chain that is being synthesized and translocated through the ER membrane. The protein-bound N-glycan precursor is subsequently trimmed, extended, and modified in the ER and Golgi by a complex series of reactions catalyzed by membrane-bound glycosidases and glycosyltransferases. N-glycans thus synthesized are classified into three types: high-mannose type, complex type, and hybrid type. Defects in N-glycan biosynthesis lead to a variety of human diseases known as congenital disorders of glycosylation.

[N-glycan precursor biosynthesis (module M00055, complete in this genome)]
1. Dolichyl phosphate => N-Acetyl-D-glucosaminyldiphosphodolichol. UDP-N-acetyl-alpha-D-glucosamine + Dolichyl phosphate <=> UMP + N-Acetyl-D-glucosaminyldiphosphodolichol (R05969, EC 2.7.8.15). Catalysed by UDP-N-acetylglucosamine--dolichyl-phosphate N-acetylglucosaminephosphotransferase: DPAGT1 (100063303).
2. N-Acetyl-D-glucosaminyldiphosphodolichol => N,N'-Chitobiosyldiphosphodolichol. UDP-N-acetyl-D-glucosamine + N-Acetyl-D-glucosaminyldiphosphodolichol <=> UDP + N,N'-Chitobiosyldiphosphodolichol (R05970, EC 2.4.1.141). Catalysed by beta-1,4-N-acetylglucosaminyltransferase: ALG13 (100058763), 111767417; beta-1,4-N-acetylglucosaminyltransferase: ALG14 (100058111).
3. N,N'-Chitobiosyldiphosphodolichol => (GlcNAc)2 (Man)1 (PP-Dol)1. GDP-D-mannose + N,N'-Chitobiosyldiphosphodolichol <=> GDP + G00003 (R05972, EC 2.4.1.142). Catalysed by beta-1,4-mannosyltransferase: ALG1 (100147524).
4. (GlcNAc)2 (Man)1 (PP-Dol)1 => (GlcNAc)2 (Man)2 (PP-Dol)1. GDP-D-mannose + G00003 <=> GDP + G00004 (R05973, EC 2.4.1.132). Catalysed by alpha-1,3/alpha-1,6-mannosyltransferase: ALG2 (100054840).
5. (GlcNAc)2 (Man)2 (PP-Dol)1 => (GlcNAc)2 (Man)3 (PP-Dol)1. GDP-D-mannose + G00004 <=> GDP + G00005 (R06238, EC 2.4.1.257). Catalysed by alpha-1,3/alpha-1,6-mannosyltransferase: ALG2.
6. (GlcNAc)2 (Man)3 (PP-Dol)1 => (GlcNAc)2 (Man)4 (PP-Dol)1. G00005 + GDP-D-mannose <=> G10526 + GDP (R06127, EC 2.4.1.131). Catalysed by alpha-1,2-mannosyltransferase: ALG11 (100049892).
7. (GlcNAc)2 (Man)4 (PP-Dol)1 => (GlcNAc)2 (Man)5 (PP-Dol)1. G10526 + GDP-D-mannose <=> G00006 + GDP (R06128, EC 2.4.1.131). Catalysed by alpha-1,2-mannosyltransferase: ALG11.
8. (GlcNAc)2 (Man)5 (PP-Dol)1 => (GlcNAc)2 (Man)6 (PP-Dol)1. Dolichyl phosphate D-mannose + G00006 <=> Dolichyl phosphate + G10595 (R06258, EC 2.4.1.258). Catalysed by alpha-1,3-mannosyltransferase: ALG3 (100059007).
9. (GlcNAc)2 (Man)6 (PP-Dol)1 => (GlcNAc)2 (Man)7 (PP-Dol)1. Dolichyl phosphate D-mannose + G10595 <=> Dolichyl phosphate + G10596 (R06259, EC 2.4.1.259). Catalysed by alpha-1,2-mannosyltransferase: ALG9 (100070423).
10. (GlcNAc)2 (Man)7 (PP-Dol)1 => (GlcNAc)2 (Man)8 (PP-Dol)1. Dolichyl phosphate D-mannose + G10596 <=> Dolichyl phosphate + G10597 (R06260, EC 2.4.1.260). Catalysed by alpha-1,6-mannosyltransferase: ALG12 (100146652).
11. (GlcNAc)2 (Man)8 (PP-Dol)1 => (GlcNAc)2 (Man)9 (PP-Dol)1. Dolichyl phosphate D-mannose + G10597 <=> Dolichyl phosphate + G00007 (R06261, EC 2.4.1.261). Catalysed by alpha-1,2-mannosyltransferase: ALG9.
12. From the substrate of step 1: Dolichyl phosphate => Dolichyl beta-D-glucosyl phosphate. UDP-glucose + Dolichyl phosphate <=> UDP + Dolichyl beta-D-glucosyl phosphate (R01005, EC 2.4.1.117). Catalysed by dolichyl-phosphate beta-glucosyltransferase: ALG5 (100065925).
13. Dolichyl beta-D-glucosyl phosphate + (GlcNAc)2 (Man)9 (PP-Dol)1 => (Glc)1 (GlcNAc)2 (Man)9 (PP-Dol)1. Dolichyl D-glucosyl phosphate + G00007 <=> Dolichyl phosphate + G10598 (R06262, EC 2.4.1.267). Catalysed by alpha-1,3-glucosyltransferase: ALG6 (100070118).
14. (Glc)1 (GlcNAc)2 (Man)9 (PP-Dol)1 => (Glc)2 (GlcNAc)2 (Man)9 (PP-Dol)1. Dolichyl D-glucosyl phosphate + G10598 <=> Dolichyl phosphate + G10599 (R06263, EC 2.4.1.265). Catalysed by alpha-1,3-glucosyltransferase: ALG8 (100051152).
15. (Glc)2 (GlcNAc)2 (Man)9 (PP-Dol)1 => (Glc)3 (GlcNAc)2 (Man)9 (PP-Dol)1. Dolichyl D-glucosyl phosphate + G10599 <=> Dolichyl phosphate + G00008 (R06264, EC 2.4.1.256). Catalysed by alpha-1,2-glucosyltransferase: ALG10 (100064952).

[N-glycan biosynthesis, complex type (module M00075, complete in this genome)]
1. (GlcNAc)3 (Man)5 (Asn)1 => (GlcNAc)3 (Man)3 (Asn)1. G00013 + 2 H2O <=> G00014 + 2 alpha-D-Mannose (R05984, EC 3.2.1.114). Catalysed by alpha-mannosidase II: MAN2A2 (100053432), MAN2A1 (100064575).
2. (GlcNAc)3 (Man)3 (Asn)1 => (GlcNAc)4 (Man)3 (Asn)1. UDP-N-acetyl-D-glucosamine + G00014 <=> UDP + G00015 (R05985, EC 2.4.1.143). Catalysed by alpha-1,6-mannosyl-glycoprotein beta-1,2-N-acetylglucosaminyltransferase: MGAT2 (100065740).
3. (GlcNAc)4 (Man)3 (Asn)1 => (GlcNAc)5 (Man)3 (Asn)1. UDP-N-acetyl-D-glucosamine + G00015 <=> UDP + G00019 (R05986, EC 2.4.1.144). Catalysed by beta-1,4-mannosyl-glycoprotein beta-1,4-N-acetylglucosaminyltransferase: MGAT3 (100055333).
4. From the product of step 2: (GlcNAc)4 (Man)3 (Asn)1 => (GlcNAc)5 (Man)3 (Asn)1. UDP-N-acetyl-D-glucosamine + G00015 <=> UDP + G00020 (R05987, EC 2.4.1.145). Catalysed by alpha-1,3-mannosylglycoprotein beta-1,4-N-acetylglucosaminyltransferase A/B: MGAT4A (100050964), MGAT4B (100067257), MGAT4D (102147352).
5. (GlcNAc)5 (Man)3 (Asn)1 => (GlcNAc)6 (Man)3 (Asn)1. UDP-N-acetyl-D-glucosamine + G00020 <=> UDP + G00021 (R05991, EC 2.4.1.155). Catalysed by alpha-1,3(6)-mannosylglycoprotein beta-1,6-N-acetyl-glucosaminyltransferase: MGAT5 (100050356); mannosyl alpha-1,6-glycoprotein beta-1,6-N-acetyl-glucosaminyltransferase, isozyme B: MGAT5B (100058438).
6. (GlcNAc)6 (Man)3 (Asn)1 => (GlcNAc)7 (Man)3 (Asn)1. UDP-N-acetyl-D-glucosamine + G00021 <=> UDP + G00022 (R05992, EC 2.4.1.201). Catalysed by alpha-1,3-mannosylglycoprotein beta-1,4-N-acetylglucosaminyltransferase C: MGAT4C (100051064), 100065011.
7. From the product of step 2: (GlcNAc)4 (Man)3 (Asn)1 => Core fucose. GDP-L-fucose + G00015 <=> GDP + Core fucose (R05988, EC 2.4.1.68). Catalysed by glycoprotein 6-alpha-L-fucosyltransferase: FUT8 (100052546).
8. Core fucose => (Gal)2 (GlcNAc)4 (LFuc)1 (Man)3 (Asn)1. 2 UDP-D-galactose + Core fucose <=> 2 UDP + G00017 (R05989, EC 2.4.1.38). Catalysed by beta-1,4-galactosyltransferase 1: B4GALT1 (100068209); beta-1,4-galactosyltransferase 2: B4GALT2 (100066149); beta-1,4-galactosyltransferase 3: 100065936, B4GALT3 (100066144).
9. (Gal)2 (GlcNAc)4 (LFuc)1 (Man)3 (Asn)1 => DS 3. 2 CMP-N-acetylneuraminate + G00017 <=> 2 CMP + DS 3 (R05990, EC 2.4.3.1). Catalysed by beta-galactoside alpha-2,6-sialyltransferase (sialyltransferase 1): ST6GAL1 (100059539).

[N-glycan precursor trimming (module M00073, complete in this genome)]
1. (Glc)3 (GlcNAc)2 (Man)9 (Asn)1 => (Glc)2 (GlcNAc)2 (Man)9 (Asn)1. H2O + G00009 <=> beta-D-Glucose + G00171 (R05979, EC 3.2.1.106). Catalysed by mannosyl-oligosaccharide glucosidase: MOGS (100069105).
2. (Glc)2 (GlcNAc)2 (Man)9 (Asn)1 => (Glc)1 (GlcNAc)2 (Man)9 (Asn)1. H2O + G00171 <=> D-Glucose + G00010 (R05980, EC 3.2.1.207). Catalysed by mannosyl-oligosaccharide alpha-1,3-glucosidase: GANAB (100060146).
3. (Glc)1 (GlcNAc)2 (Man)9 (Asn)1 => (GlcNAc)2 (Man)9 (Asn)1. H2O + G00010 <=> D-Glucose + G00011 (R05981, EC 3.2.1.207). Catalysed by mannosyl-oligosaccharide alpha-1,3-glucosidase: GANAB.
4. (GlcNAc)2 (Man)9 (Asn)1 => (GlcNAc)2 (Man)8 (Asn)1. H2O + G00011 <=> D-Mannose + G10694 (R06722, EC 3.2.1.209). Catalysed by endoplasmic reticulum Man9GlcNAc2 1,2-alpha-mannosidase: MAN1B1 (100147103), 100147680.
5. (GlcNAc)2 (Man)8 (Asn)1 => (GlcNAc)2 (Man)5 (Asn)1. G10694 + 3 H2O <=> G00012 + 3 D-Mannose (R12479, EC 3.2.1.113). Catalysed by mannosyl-oligosaccharide alpha-1,2-mannosidase: MAN1C1 (100057488), MAN1A2 (100066466), MAN1A1 (100072869).

[Further reactions]
(Glc)3 (GlcNAc)2 (Man)9 (PP-Dol)1 + Protein asparagine => Dolichyl diphosphate + (Glc)3 (GlcNAc)2 (Man)9 (Asn)1. Protein asparagine + G00008 <=> Dolichyl diphosphate + G00009 (R05976, EC 2.4.99.18). Catalysed by dolichyl-diphosphooligosaccharide---protein glycosyltransferase: STT3B (100057241), STT3A (100072333); dolichyl-diphosphooligosaccharide---protein glycosyltransferase subunit 1 (ribophorin I): RPN1 (100054642); dolichyl-diphosphooligosaccharide---protein glycosyltransferase subunit 2 (ribophorin II): RPN2 (100069839); dolichyl-diphosphooligosaccharide---protein glycosyltransferase subunit DAD1/OST2: DAD1 (100053042); dolichyl-diphosphooligosaccharide---protein glycosyltransferase subunit DDOST/WBP1: DDOST (100071776); dolichyl-diphosphooligosaccharide---protein glycosyltransferase subunit MAGT1/TUSC3: TUSC3 (100049974), MAGT1 (100071782); oligosaccharyltransferase complex subunit OSTC: OSTC (100629846); transmembrane protein 258: TMEM258 (100062603); dolichyl-diphosphooligosaccharide--protein glycosyltransferase subunit KCP2: KRTCAP2 (100063378).
Dolichol => Dolichyl phosphate. CTP + Dolichol <=> CDP + Dolichyl phosphate (R01018, EC 2.7.1.108). Catalysed by dolichol kinase: DOLK (100070129), 100146151.
GDP-mannose + Dolichyl phosphate => Dolichyl phosphate D-mannose. GDP-mannose + Dolichyl phosphate <=> GDP + Dolichyl phosphate D-mannose (R01009, EC 2.4.1.83). Catalysed by dolichol-phosphate mannosyltransferase: DPM1 (100052367); dolichol phosphate-mannose biosynthesis regulatory protein: DPM2A (100070352), DPM2B (100070379); dolichol-phosphate mannosyltransferase subunit 3: DPM3 (100063346).
(GlcNAc)2 (Man)5 (Asn)1 => (GlcNAc)3 (Man)5 (Asn)1. UDP-N-acetyl-D-glucosamine + G00012 <=> UDP + G00013 (R05983, EC 2.4.1.101). Catalysed by alpha-1,3-mannosyl-glycoprotein beta-1,2-N-acetylglucosaminyltransferase: MGAT1 (102149649).
Dolichyl diphosphate => Dolichyl phosphate. Dolichyl diphosphate + H2O <=> Dolichyl phosphate + Orthophosphate (R01004, EC 3.6.1.43). Catalysed by dolichyldiphosphatase: DOLPP1 (100070077).
Polyprenol => Dolichol. Dolichol + NADP+ <=> Polyprenol + NADPH + H+ (R12299, EC 1.3.1.94). Catalysed by 3-oxo-5-alpha-steroid 4-dehydrogenase 3 / polyprenol reductase: SRD5A3 (100059582).
Polyprenol => ditrans,polycis-Polyprenal. Polyprenol + NAD+ <=> ditrans,polycis-Polyprenal + NADH + H+ (R13402, EC 1.1.1.441). Catalysed by polyprenol dehydrogenase [NAD(P)H]: DHRSX (102148434).
ditrans,polycis-Polyprenal => Dolichal. Dolichal + NADP+ <=> ditrans,polycis-Polyprenal + NADPH + H+ (R13444, EC 1.3.1.94). Catalysed by 3-oxo-5-alpha-steroid 4-dehydrogenase 3 / polyprenol reductase: SRD5A3.
Dolichal => Dolichol. Dolichol + NADP+ <=> Dolichal + NADPH + H+ (R13403, EC 1.1.1.441). Catalysed by polyprenol dehydrogenase [NAD(P)H]: DHRSX.

[Interactions and regulation (reference wiring, genes placed by orthology)]
MAN1B1/100147680 [MAN1B] is linked to MAN1C1/MAN1A2/MAN1A1 (relation type not given).
MAN1C1/MAN1A2/MAN1A1 is linked to MGAT1 (relation type not given).

[Other genes on the map]
ST6GAL2 (100062033): beta-galactoside alpha-2,6-sialyltransferase 2 isoform X1 [K00779; EC 2.4.3.1]

[Compounds on the reference map, across all species]
GDP-mannose; Dolichyl phosphate; Dolichol; Dolichyl diphosphate; Dolichyl beta-D-glucosyl phosphate; Protein asparagine; Dolichyl phosphate D-mannose; Polyprenol; ditrans,polycis-Polyprenal; Dolichal; N-Acetyl-D-glucosaminyldiphosphodolichol; N,N'-Chitobiosyldiphosphodolichol; (GlcNAc)2 (Man)1 (PP-Dol)1; (GlcNAc)2 (Man)2 (PP-Dol)1; (GlcNAc)2 (Man)3 (PP-Dol)1; (GlcNAc)2 (Man)5 (PP-Dol)1; (GlcNAc)2 (Man)9 (PP-Dol)1; (Glc)3 (GlcNAc)2 (Man)9 (PP-Dol)1; (Glc)3 (GlcNAc)2 (Man)9 (Asn)1; (Glc)1 (GlcNAc)2 (Man)9 (Asn)1; (GlcNAc)2 (Man)9 (Asn)1; (GlcNAc)2 (Man)5 (Asn)1; (GlcNAc)3 (Man)5 (Asn)1; (GlcNAc)3 (Man)3 (Asn)1; (GlcNAc)4 (Man)3 (Asn)1; Core fucose; (Gal)2 (GlcNAc)4 (LFuc)1 (Man)3 (Asn)1; DS 3; (GlcNAc)5 (Man)3 (Asn)1; (GlcNAc)5 (Man)3 (Asn)1; (GlcNAc)6 (Man)3 (Asn)1; (GlcNAc)7 (Man)3 (Asn)1; (Glc)2 (GlcNAc)2 (Man)9 (Asn)1; (GlcNAc)2 (Man)4 (PP-Dol)1; (GlcNAc)2 (Man)6 (PP-Dol)1; (GlcNAc)2 (Man)7 (PP-Dol)1; (GlcNAc)2 (Man)8 (PP-Dol)1; (Glc)1 (GlcNAc)2 (Man)9 (PP-Dol)1; (Glc)2 (GlcNAc)2 (Man)9 (PP-Dol)1; (GlcNAc)2 (Man)8 (Asn)1

[Modules complete in this genome]
N-glycan precursor biosynthesis (M00055)
N-glycosylation by oligosaccharyltransferase (M00072)
N-glycan precursor trimming (M00073)
N-glycan biosynthesis, complex type (M00075)

[Related pathways]
Fructose and mannose metabolism; Other glycan degradation; Various types of N-glycan biosynthesis; Mannose type O-glycan biosynthesis; Amino sugar and nucleotide sugar metabolism; Glycosaminoglycan biosynthesis - keratan sulfate; Glycosylphosphatidylinositol (GPI)-anchor biosynthesis; Terpenoid backbone biosynthesis

[References]
Schutzbach JS. The role of the lipid matrix in the biosynthesis of dolichyl-linked oligosaccharides. Glycoconj J 14:175-82 (1997) PMID:9111134
Oriol R et al. Common origin and evolution of glycosyltransferases using Dol-P-monosaccharides as donor substrate. Mol Biol Evol 19:1451-63 (2002) doi:10.1093/oxfordjournals.molbev.a004208
Thiel C et al. A new type of congenital disorders of glycosylation (CDG-Ii) provides new insights into the early steps of dolichol-linked oligosaccharide biosynthesis. J Biol Chem 278:22498-505 (2003) doi:10.1074/jbc.M302850200
Cipollo JF et al. The yeast ALG11 gene specifies addition of the terminal alpha 1,2-Man to the Man5GlcNAc2-PP-dolichol N-glycosylation intermediate formed on the cytosolic side of the endoplasmic reticulum. J Biol Chem 276:21828-40 (2001) doi:10.1074/jbc.M010896200
Frank CG and Aebi M. ALG9 mannosyltransferase is involved in two different steps of lipid-linked oligosaccharide biosynthesis. Glycobiology 15:1156-63 (2005) doi:10.1093/glycob/cwj002
O'Reilly MK et al. In vitro evidence for the dual function of Alg2 and Alg11: essential mannosyltransferases in N-linked glycoprotein biosynthesis. Biochemistry 45:9593-603 (2006) doi:10.1021/bi060878o
